Pathway: Pyruvate metabolism - Cuculus canorus (common cuckoo)
KEGG pathway cuca00620
Organism: Cuculus canorus (common cuckoo) (Eukaryotes > Animals > Birds > other Neoaves)
Projected from a reference pathway through KEGG orthologs, so not all of it need apply to this organism.
Only part of this genome's gene assignments is listed here.
Class: Metabolism > Carbohydrate metabolism

Pyruvate oxidation, pyruvate => acetyl-CoA (module M00307, complete in this genome):
Step 1: Pyruvate + Thiamin diphosphate => 2-(alpha-Hydroxyethyl)thiamine diphosphate. Pyruvate + Thiamin diphosphate <=> 2-(alpha-Hydroxyethyl)thiamine diphosphate + CO2 (R00014, EC 1.2.4.1). Catalysed by pyruvate dehydrogenase E1 component subunit alpha: PDHA1 (104063386); pyruvate dehydrogenase E1 component subunit beta: PDHB (104063643).
Step 2: 2-(alpha-Hydroxyethyl)thiamine diphosphate + Enzyme N6-(lipoyl)lysine <=> [Dihydrolipoyllysine-residue acetyltransferase] S-acetyldihydrolipoyllysine + Thiamin diphosphate (R03270, EC 1.2.4.1). Catalysed by pyruvate dehydrogenase E1 component subunit alpha: PDHA1; pyruvate dehydrogenase E1 component subunit beta: PDHB.
Step 3: [Dihydrolipoyllysine-residue acetyltransferase] S-acetyldihydrolipoyllysine <=> Acetyl-CoA + Enzyme N6-(dihydrolipoyl)lysine. Acetyl-CoA + Enzyme N6-(dihydrolipoyl)lysine <=> CoA + [Dihydrolipoyllysine-residue acetyltransferase] S-acetyldihydrolipoyllysine (R02569, EC 2.3.1.12). Catalysed by pyruvate dehydrogenase E2 component (dihydrolipoyllysine-residue acetyltransferase): DLAT (104067214).
- Alternative to steps 1-3: Pyruvate => Acetyl-CoA. Pyruvate + CoA + NAD+ <=> Acetyl-CoA + CO2 + NADH + H+ (R00209, EC 1.2.1.104). Catalysed by pyruvate dehydrogenase E1 component subunit alpha: PDHA1; pyruvate dehydrogenase E1 component subunit beta: PDHB; dihydrolipoyl dehydrogenase: DLD (104056088); pyruvate dehydrogenase E2 component (dihydrolipoyllysine-residue acetyltransferase): DLAT.
Step 4: Enzyme N6-(dihydrolipoyl)lysine <=> Enzyme N6-(lipoyl)lysine. Enzyme N6-(dihydrolipoyl)lysine + NAD+ <=> Enzyme N6-(lipoyl)lysine + NADH + H+ (R07618, EC 1.8.1.4). Catalysed by dihydrolipoyl dehydrogenase: DLD.

Further reactions:
- (S)-Malate <=> Pyruvate + CO2. (S)-Malate + NADP+ <=> Pyruvate + CO2 + NADPH + H+ (R00216, EC 1.1.1.40). Catalysed by malate dehydrogenase (oxaloacetate-decarboxylating)(NADP+): ME1 (104062681), 104062980.
- Oxaloacetate <=> (S)-Malate. (S)-Malate + NAD+ <=> Oxaloacetate + NADH + H+ (R00342, EC 1.1.1.37). Catalysed by malate dehydrogenase: MDH1 (104055457); malate dehydrogenase: MDH2 (104058616).
- Phosphoenolpyruvate => Pyruvate. ATP + Pyruvate <=> ADP + Phosphoenolpyruvate (R00200, EC 2.7.1.40). Catalysed by pyruvate kinase: PKM (104065182).
- Acetyl phosphate => Acetate. Acetyl phosphate + H2O <=> Acetate + Orthophosphate (R00317, EC 3.6.1.7). Catalysed by acylphosphatase: ACYP2 (104059338), ACYP1 (128852248).
- Acetate <=> Acetyl adenylate. ATP + Acetate <=> Diphosphate + Acetyl adenylate (R00316, EC 6.2.1.1). Catalysed by acetyl-CoA synthetase: ACSS1 (104060749), 104061696, ACSS2 (104063228).
- Acetyl adenylate <=> Acetyl-CoA. Acetyl adenylate + CoA <=> AMP + Acetyl-CoA (R00236, EC 6.2.1.1). Catalysed by acetyl-CoA synthetase: ACSS1, 104061696, ACSS2.
- Acetyl-CoA => Acetoacetyl-CoA. 2 Acetyl-CoA <=> CoA + Acetoacetyl-CoA (R00238, EC 2.3.1.9). Catalysed by acetyl-CoA C-acetyltransferase: ACAT1 (104055356), ACAT2 (104056461).
- (S)-Malate <=> Pyruvate. (S)-Malate + NAD+ <=> Pyruvate + CO2 + NADH + H+ (R00214, EC 1.1.1.38). Catalysed by malate dehydrogenase (oxaloacetate-decarboxylating): ME2 (104061403).
- Pyruvate => Oxaloacetate. ATP + Pyruvate + HCO3- <=> ADP + Orthophosphate + Oxaloacetate (R00344, EC 6.4.1.1). Catalysed by pyruvate carboxylase: PC (104056235).
- Acetyl-CoA => Malonyl-CoA. ATP + Acetyl-CoA + HCO3- <=> ADP + Orthophosphate + Malonyl-CoA (R00742, EC 6.4.1.2). Catalysed by acetyl-CoA carboxylase / biotin carboxylase 2: ACACB (104058883); acetyl-CoA carboxylase / biotin carboxylase 1: ACACA (104064971).
- Phosphoenolpyruvate => Pyruvate. Nucleoside triphosphate + Pyruvate <=> NDP + Phosphoenolpyruvate (R02320, EC 2.7.1.40). Catalysed by pyruvate kinase: PKM.
- Oxaloacetate <=> Phosphoenolpyruvate. GTP + Oxaloacetate <=> GDP + Phosphoenolpyruvate + CO2 (R00431, EC 4.1.1.32). Catalysed by phosphoenolpyruvate carboxykinase (GTP): PCK1 (104067443).
- Oxaloacetate <=> Phosphoenolpyruvate. ITP + Oxaloacetate <=> IDP + Phosphoenolpyruvate + CO2 (R00726, EC 4.1.1.32). Catalysed by phosphoenolpyruvate carboxykinase (GTP): PCK1.
- (S)-Malate <=> Fumarate. (S)-Malate <=> Fumarate + H2O (R01082, EC 4.2.1.2). Catalysed by fumarate hydratase, class II: FH (104061260).
- (S)-Lactate <=> Pyruvate. (S)-Lactate + NAD+ <=> Pyruvate + NADH + H+ (R00703, EC 1.1.1.27). Catalysed by L-lactate dehydrogenase: LDHB (104067078), 104068890.
- Ethanol <=> Acetaldehyde. Ethanol + NADP+ <=> Acetaldehyde + NADPH + H+ (R00746, EC 1.1.1.2). Catalysed by alcohol dehydrogenase (NADP+): AKR1A1 (104060208).
- Acetaldehyde <=> Acetate. Acetaldehyde + NAD+ + H2O <=> Acetate + NADH + H+ (R00710, EC 1.2.1.3). Catalysed by aldehyde dehydrogenase (NAD+): ALDH3A2 (104057160), ALDH2 (104058808); aldehyde dehydrogenase family 9 member A1: ALDH9A1 (104058350); aldehyde dehydrogenase family 7 member A1: ALDH7A1 (104056281).
- Ethanol <=> Acetaldehyde. Ethanol + NAD+ <=> Acetaldehyde + NADH + H+ (R00754, EC 1.1.1.1). Catalysed by S-(hydroxymethyl)glutathione dehydrogenase / alcohol dehydrogenase: 104055303; alcohol dehydrogenase 1/7: 104055304, 128851987, 128852019, 128852022.
- (R)-S-Lactoylglutathione => (R)-Lactate. (R)-S-Lactoylglutathione + H2O <=> Glutathione + (R)-Lactate (R01736, EC 3.1.2.6). Catalysed by hydroxyacylglutathione hydrolase: HAGH (104060412).
- (R)-Lactaldehyde <=> Methylglyoxal. (R)-Lactaldehyde + NAD+ <=> Methylglyoxal + NADH + H+ (R02527, EC 1.1.1.79). Catalysed by glyoxylate/hydroxypyruvate reductase: GRHPR (104061101).
- (R)-S-Lactoylglutathione <=> Methylglyoxal. (R)-S-Lactoylglutathione <=> Glutathione + Methylglyoxal (R02530, EC 4.4.1.5). Catalysed by lactoylglutathione lyase: GLO1 (104062230).

Modules complete in this genome:
- Pyruvate oxidation, pyruvate => acetyl-CoA (M00307)
